Pathway: Oxidative phosphorylation - Pseudodesulfovibrio aespoeensis
KEGG pathway das00190
Organism: Pseudodesulfovibrio aespoeensis (Prokaryotes > Bacteria > Thermodesulfobacteriota > Pseudodesulfovibrio)
The steps and any description are KEGG's general ones. This genome's genes are matched to them by orthology.
Class: Metabolism > Energy metabolism

Reactions:
* Succinate + Quinone => Fumarate + Hydroquinone. Quinone + Succinate <=> Hydroquinone + Fumarate (R02164, EC 1.3.5.1). Catalysed by succinate dehydrogenase flavoprotein subunit: Daes_2066; succinate dehydrogenase iron-sulfur subunit: Daes_2065; succinate dehydrogenase subunit C: Daes_2067.
* Ubiquinone + NADH + H+ => Ubiquinol + NAD+. Ubiquinone + NADH + H+ + 4 H+ <=> Ubiquinol + NAD+ + 4 H+ (R11945, EC 7.1.1.2). Catalysed by NADH-quinone oxidoreductase subunit A: Daes_1288; NADH-quinone oxidoreductase subunit B: Daes_1289; NADH-quinone oxidoreductase subunit C: Daes_1290; NADH-quinone oxidoreductase subunit D: Daes_1291; NADH-quinone oxidoreductase subunit H: Daes_1292; NADH-quinone oxidoreductase subunit I: Daes_1293; NADH-quinone oxidoreductase subunit J: Daes_1294; NADH-quinone oxidoreductase subunit K: Daes_1295; NADH-quinone oxidoreductase subunit M: Daes_1299; NADH-quinone oxidoreductase subunit N: Daes_1300.

Other genes on the map:
* Daes_0382: cytochrome bd ubiquinol oxidase subunit I [K00425; EC 7.1.1.7]
* Daes_0381: cytochrome d ubiquinol oxidase, subunit II [K00426; EC 7.1.1.7]
* Daes_3111: ATP synthase F1, alpha subunit [K02111; EC 7.1.2.2, 7.2.2.1]
* Daes_3109: ATP synthase F1, beta subunit [K02112; EC 7.1.2.2, 7.2.2.1]
* Daes_3110: ATP synthase F1, gamma subunit [K02115]
* Daes_3112: ATP synthase F1, delta subunit [K02113]
* Daes_3108: ATP synthase F1, epsilon subunit [K02114]
* Daes_3125: ATP synthase F0, A subunit [K02108]
* Daes_3113: ATP synthase F0, B subunit [K02109]
* Daes_3114: H+transporting two-sector ATPase B/B' subunit [K02109]
* Daes_3124: ATP synthase F0, C subunit [K02110]
* Daes_1482: Inorganic diphosphatase [K15986; EC 3.6.1.1]

Modules complete in this genome:
* F-type ATPase, prokaryotes and chloroplasts (M00157)
